1,6-anhydro-N-acetylmuramate degradation in Hyphomicrobium nitrativorans NL23

Class: Amino-sugar metabolism. Proteins placed by automatic annotation (unreviewed entries).

Member: anhydro-N-acetylmuramic acid kinase (EC 2.7.1.170). Genes: anmK (W911_15220, V5SFX7)
  1,6-anhydro-N-acetyl-beta-muramate + ATP + H2O = N-acetyl-D-muramate 6-phosphate + ADP + H(+) [RHEA:24952]
